A KEGG organism pathway
Organism: Acidimicrobium ferrooxidans (Prokaryotes > Bacteria > Actinomycetota > Acidimicrobium)
Genes are placed on KEGG's reference pathway by orthology. The organism may not use every step.
Only part of this genome's gene assignments is listed here.

[Reactions]
Ammonia => L-Glutamine. ATP + L-Glutamate + Ammonia <=> ADP + Orthophosphate + L-Glutamine (R00253, EC 6.3.1.2). Catalysed by glutamine synthetase: Afer_0242, Afer_0243, Afer_1967.
L-Glutamate <=> Ammonia. L-Glutamate + NAD+ + H2O <=> 2-Oxoglutarate + Ammonia + NADH + H+ (R00243, EC 1.4.1.2). Catalysed by glutamate dehydrogenase: Afer_0272.
L-Glutamate <=> Ammonia. L-Glutamate + NADP+ + H2O <=> 2-Oxoglutarate + Ammonia + NADPH + H+ (R00248, EC 1.4.1.13). Catalysed by glutamate synthase (NADPH) large chain: Afer_1988; glutamate synthase (NADPH) small chain: Afer_1450, Afer_1987.
L-Glutamine => L-Glutamate. 2 L-Glutamate + NADP+ <=> L-Glutamine + 2-Oxoglutarate + NADPH + H+ (R00114, EC 1.4.1.13). Catalysed by glutamate synthase (NADPH) large chain: Afer_1988; glutamate synthase (NADPH) small chain: Afer_1450, Afer_1987.
CO2 => HCO3-. HCO3- + H+ <=> CO2 + H2O (R10092, EC 4.2.1.1). Catalysed by carbonic anhydrase: Afer_0122.

Name of this pathway: Nitrogen metabolism - Acidimicrobium ferrooxidans
KEGG pathway afo00910
Class: Metabolism > Energy metabolism
